D-alanine biosynthesis in Aquabacter spiritensis

Class: Amino-acid biosynthesis. Proteins placed by automatic annotation (unreviewed entries).

Sub-pathway: D-alanine from L-alanine
Step 1 of 1: alanine racemase (EC 5.1.1.1). Genes: EDC64_101539 (A0A4R3M468)
  L-alanine = D-alanine [RHEA:20249]
